One subsystem of ecHumanGEM_batch (ecModels, model), a genome-scale metabolic model of Homo sapiens: 431 reactions and 8 genes (part 2 of 2).

200. (reversible) (arm)
   (8Z,11Z,14Z,17Z)-eicosatetraenoylcarnitine + CoA -> pmet_HMR_2719_REV  (mitochondria)
   Genes: CRAT or CPT2

201. (reversible) (No1)
   7.215e-06 prot_P43155 [cytosol] + pmet_HMR_2719_REV [mitochondria] -> (8Z,11Z,14Z,17Z)-eicosatetraenoyl-CoA [mitochondria] + L-carnitine [mitochondria]
   Genes: CRAT

202. (arm)
   (5Z,8Z,11Z,14Z,17Z)-eicosapentaenoyl-CoA + L-carnitine -> pmet_HMR_2724  (mitochondria)
   Genes: CRAT or CPT2

203. (No1)
   7.215e-06 prot_P43155 [cytosol] + pmet_HMR_2724 [mitochondria] -> (5Z,8Z,11Z,14Z,17Z)-eicosapentaenoylcarnitine [mitochondria] + CoA [mitochondria]
   Genes: CRAT

204. (reversible) (arm)
   (5Z,8Z,11Z,14Z,17Z)-eicosapentaenoylcarnitine + CoA -> pmet_HMR_2724_REV  (mitochondria)
   Genes: CRAT or CPT2

205. (reversible) (No1)
   7.215e-06 prot_P43155 [cytosol] + pmet_HMR_2724_REV [mitochondria] -> (5Z,8Z,11Z,14Z,17Z)-eicosapentaenoyl-CoA [mitochondria] + L-carnitine [mitochondria]
   Genes: CRAT

206. (arm)
   (7Z,10Z,13Z,16Z,19Z)-docosapentaenoyl-CoA + L-carnitine -> pmet_HMR_2729  (mitochondria)
   Genes: CRAT or CPT2

207. (No1)
   7.215e-06 prot_P43155 [cytosol] + pmet_HMR_2729 [mitochondria] -> (7Z,10Z,13Z,16Z,19Z)-docosapentaenoylcarnitine [mitochondria] + CoA [mitochondria]
   Genes: CRAT

208. (reversible) (arm)
   (7Z,10Z,13Z,16Z,19Z)-docosapentaenoylcarnitine + CoA -> pmet_HMR_2729_REV  (mitochondria)
   Genes: CRAT or CPT2

209. (reversible) (No1)
   7.215e-06 prot_P43155 [cytosol] + pmet_HMR_2729_REV [mitochondria] -> (7Z,10Z,13Z,16Z,19Z)-docosapentaenoyl-CoA [mitochondria] + L-carnitine [mitochondria]
   Genes: CRAT

210. (arm)
   (4Z,7Z,10Z,13Z,16Z,19Z)-docosahexaenoyl-CoA + L-carnitine -> pmet_HMR_2732  (mitochondria)
   Genes: CRAT or CPT2

211. (No1)
   7.215e-06 prot_P43155 [cytosol] + pmet_HMR_2732 [mitochondria] -> CoA [mitochondria] + docosahexaenoylcarnitine [mitochondria]
   Genes: CRAT

212. (reversible) (arm)
   CoA + docosahexaenoylcarnitine -> pmet_HMR_2732_REV  (mitochondria)
   Genes: CRAT or CPT2

213. (reversible) (No1)
   7.215e-06 prot_P43155 [cytosol] + pmet_HMR_2732_REV [mitochondria] -> (4Z,7Z,10Z,13Z,16Z,19Z)-docosahexaenoyl-CoA [mitochondria] + L-carnitine [mitochondria]
   Genes: CRAT

214. (arm)
   (11Z,14Z,17Z)-eicosatrienoyl-CoA + L-carnitine -> pmet_HMR_2735  (mitochondria)
   Genes: CRAT or CPT2

215. (No1)
   7.215e-06 prot_P43155 [cytosol] + pmet_HMR_2735 [mitochondria] -> (11Z,14Z,17Z)-eicosatrienoylcarnitine [mitochondria] + CoA [mitochondria]
   Genes: CRAT

216. (reversible) (arm)
   (11Z,14Z,17Z)-eicosatrienoylcarnitine + CoA -> pmet_HMR_2735_REV  (mitochondria)
   Genes: CRAT or CPT2

217. (reversible) (No1)
   7.215e-06 prot_P43155 [cytosol] + pmet_HMR_2735_REV [mitochondria] -> (11Z,14Z,17Z)-eicosatrienoyl-CoA [mitochondria] + L-carnitine [mitochondria]
   Genes: CRAT

218. (arm)
   13,16,19-docosatrienoyl-CoA + L-carnitine -> pmet_HMR_2738  (mitochondria)
   Genes: CRAT or CPT2

219. (No1)
   7.215e-06 prot_P43155 [cytosol] + pmet_HMR_2738 [mitochondria] -> 13,16,19-docosatrienoylcarnitine [mitochondria] + CoA [mitochondria]
   Genes: CRAT

220. (reversible) (arm)
   13,16,19-docosatrienoylcarnitine + CoA -> pmet_HMR_2738_REV  (mitochondria)
   Genes: CRAT or CPT2

221. (reversible) (No1)
   7.215e-06 prot_P43155 [cytosol] + pmet_HMR_2738_REV [mitochondria] -> 13,16,19-docosatrienoyl-CoA [mitochondria] + L-carnitine [mitochondria]
   Genes: CRAT

222. (arm)
   10,13,16,19-docosatetraenoyl-CoA + L-carnitine -> pmet_HMR_2741  (mitochondria)
   Genes: CRAT or CPT2

223. (No1)
   7.215e-06 prot_P43155 [cytosol] + pmet_HMR_2741 [mitochondria] -> 10,13,16,19-docosatetraenoylcarnitine [mitochondria] + CoA [mitochondria]
   Genes: CRAT

224. (reversible) (arm)
   10,13,16,19-docosatetraenoylcarnitine + CoA -> pmet_HMR_2741_REV  (mitochondria)
   Genes: CRAT or CPT2

225. (reversible) (No1)
   7.215e-06 prot_P43155 [cytosol] + pmet_HMR_2741_REV [mitochondria] -> 10,13,16,19-docosatetraenoyl-CoA [mitochondria] + L-carnitine [mitochondria]
   Genes: CRAT

226. (arm)
   (7Z,10Z,13Z,16Z)-docosatetraenoyl-CoA + L-carnitine -> pmet_HMR_2761  (mitochondria)
   Genes: CRAT or CPT2

227. (No1)
   7.215e-06 prot_P43155 [cytosol] + pmet_HMR_2761 [mitochondria] -> CoA [mitochondria] + ocosatetraenoylcarnitine [mitochondria]
   Genes: CRAT

228. (reversible) (arm)
   CoA + ocosatetraenoylcarnitine -> pmet_HMR_2761_REV  (mitochondria)
   Genes: CRAT or CPT2

229. (reversible) (No1)
   7.215e-06 prot_P43155 [cytosol] + pmet_HMR_2761_REV [mitochondria] -> (7Z,10Z,13Z,16Z)-docosatetraenoyl-CoA [mitochondria] + L-carnitine [mitochondria]
   Genes: CRAT

230. (arm)
   (4Z,7Z,10Z,13Z,16Z)-docosapentaenoyl-CoA + L-carnitine -> pmet_HMR_2766  (mitochondria)
   Genes: CRAT or CPT2

231. (No1)
   7.215e-06 prot_P43155 [cytosol] + pmet_HMR_2766 [mitochondria] -> (4Z,7Z,10Z,13Z,16Z)-docosapentaenoylcarnitine [mitochondria] + CoA [mitochondria]
   Genes: CRAT

232. (reversible) (arm)
   (4Z,7Z,10Z,13Z,16Z)-docosapentaenoylcarnitine + CoA -> pmet_HMR_2766_REV  (mitochondria)
   Genes: CRAT or CPT2

233. (reversible) (No1)
   7.215e-06 prot_P43155 [cytosol] + pmet_HMR_2766_REV [mitochondria] -> (4Z,7Z,10Z,13Z,16Z)-docosapentaenoyl-CoA [mitochondria] + L-carnitine [mitochondria]
   Genes: CRAT

234. (arm)
   (11Z,14Z)-eicosadienoyl-CoA + L-carnitine -> pmet_HMR_2770  (mitochondria)
   Genes: CRAT or CPT2

235. (No1)
   7.215e-06 prot_P43155 [cytosol] + pmet_HMR_2770 [mitochondria] -> CoA [mitochondria] + eicosadienoylcarnitine [mitochondria]
   Genes: CRAT

236. (reversible) (arm)
   CoA + eicosadienoylcarnitine -> pmet_HMR_2770_REV  (mitochondria)
   Genes: CRAT or CPT2

237. (reversible) (No1)
   7.215e-06 prot_P43155 [cytosol] + pmet_HMR_2770_REV [mitochondria] -> (11Z,14Z)-eicosadienoyl-CoA [mitochondria] + L-carnitine [mitochondria]
   Genes: CRAT

238. (arm)
   (13Z,16Z)-docosadienoyl-CoA + L-carnitine -> pmet_HMR_2773  (mitochondria)
   Genes: CRAT or CPT2

239. (No1)
   7.215e-06 prot_P43155 [cytosol] + pmet_HMR_2773 [mitochondria] -> (13Z,16Z)-docosadienoylcarnitine [mitochondria] + CoA [mitochondria] + H+ [mitochondria]
   Genes: CRAT

240. (reversible) (arm)
   (13Z,16Z)-docosadienoylcarnitine + CoA + H+ -> pmet_HMR_2773_REV  (mitochondria)
   Genes: CRAT or CPT2

241. (reversible) (No1)
   7.215e-06 prot_P43155 [cytosol] + pmet_HMR_2773_REV [mitochondria] -> (13Z,16Z)-docosadienoyl-CoA [mitochondria] + L-carnitine [mitochondria]
   Genes: CRAT

242. (arm)
   10,13,16-docosatrienoyl-CoA + L-carnitine -> pmet_HMR_2776  (mitochondria)
   Genes: CRAT or CPT2

243. (No1)
   7.215e-06 prot_P43155 [cytosol] + pmet_HMR_2776 [mitochondria] -> 10,13,16-docosatrienoylcarnitine [mitochondria] + CoA [mitochondria]
   Genes: CRAT

244. (reversible) (arm)
   10,13,16-docosatrienoylcarnitine + CoA -> pmet_HMR_2776_REV  (mitochondria)
   Genes: CRAT or CPT2

245. (reversible) (No1)
   7.215e-06 prot_P43155 [cytosol] + pmet_HMR_2776_REV [mitochondria] -> 10,13,16-docosatrienoyl-CoA [mitochondria] + L-carnitine [mitochondria]
   Genes: CRAT

246. (reversible) (arm)
   butyryl-CoA + L-carnitine -> pmet_HMR_0161_REV  (mitochondria)
   Genes: CRAT or CPT2

247. (reversible) (No1)
   7.215e-06 prot_P43155 [cytosol] + pmet_HMR_0161_REV [mitochondria] -> CoA [mitochondria] + O-butanoylcarnitine [mitochondria]
   Genes: CRAT

248. (arm)
   CoA + O-butanoylcarnitine -> pmet_HMR_0161  (mitochondria)
   Genes: CRAT or CPT2

249. (No1)
   pmet_HMR_0161 [mitochondria] + 7.215e-06 prot_P43155 [cytosol] -> butyryl-CoA [mitochondria] + L-carnitine [mitochondria]
   Genes: CRAT

250. (reversible) (No1)
   L-carnitine [mitochondria] + octanoyl-CoA [mitochondria] + 0.00075689 prot_Q9UKG9 [cytosol] -> CoA [mitochondria] + L-octanoylcarnitine [mitochondria]
   Genes: CROT

251. (reversible)
   L-carnitine [cytosol] + L-octanoylcarnitine [mitochondria] -> L-carnitine [mitochondria] + L-octanoylcarnitine [cytosol]
   Genes: SLC25A20

252. (reversible) (arm)
   acetyl-CoA + L-carnitine -> pmet_HMR_2593_REV  (mitochondria)
   Genes: CRAT or CPT2

253. (reversible) (No1)
   7.215e-06 prot_P43155 [cytosol] + pmet_HMR_2593_REV [mitochondria] -> CoA [mitochondria] + O-acetylcarnitine [mitochondria]
   Genes: CRAT

254. (arm)
   CoA + O-acetylcarnitine -> pmet_HMR_2593  (mitochondria)
   Genes: CRAT or CPT2

255. (No1)
   7.215e-06 prot_P43155 [cytosol] + pmet_HMR_2593 [mitochondria] -> acetyl-CoA [mitochondria] + L-carnitine [mitochondria]
   Genes: CRAT

256. (reversible) (arm)
   L-carnitine + propanoyl-CoA -> pmet_HMR_2598_REV  (mitochondria)
   Genes: CRAT or CPT2

257. (reversible) (No1)
   7.215e-06 prot_P43155 [cytosol] + pmet_HMR_2598_REV [mitochondria] -> CoA [mitochondria] + O-propanoylcarnitine [mitochondria]
   Genes: CRAT

258. (arm)
   CoA + O-propanoylcarnitine -> pmet_HMR_2598  (mitochondria)
   Genes: CRAT or CPT2

259. (No1)
   7.215e-06 prot_P43155 [cytosol] + pmet_HMR_2598 [mitochondria] -> L-carnitine [mitochondria] + propanoyl-CoA [mitochondria]
   Genes: CRAT

260. (reversible) (arm)
   L-carnitine + malonyl-CoA -> pmet_HMR_2601_REV  (mitochondria)
   Genes: CRAT or CPT2

261. (reversible) (No1)
   7.215e-06 prot_P43155 [cytosol] + pmet_HMR_2601_REV [mitochondria] -> CoA [mitochondria] + malonyl-carnitin [mitochondria]
   Genes: CRAT

262. (arm)
   CoA + malonyl-carnitin -> pmet_HMR_2601  (mitochondria)
   Genes: CRAT or CPT2

263. (No1)
   7.215e-06 prot_P43155 [cytosol] + pmet_HMR_2601 [mitochondria] -> L-carnitine [mitochondria] + malonyl-CoA [mitochondria]
   Genes: CRAT

264. (reversible) (arm)
   L-carnitine + tridecanoyl-CoA -> pmet_HMR_2607_REV  (mitochondria)
   Genes: CRAT or CPT2

265. (reversible) (No1)
   7.215e-06 prot_P43155 [cytosol] + pmet_HMR_2607_REV [mitochondria] -> CoA [mitochondria] + tridecanoylcarnitine [mitochondria]
   Genes: CRAT

266. (arm)
   CoA + tridecanoylcarnitine -> pmet_HMR_2607  (mitochondria)
   Genes: CRAT or CPT2

267. (No1)
   7.215e-06 prot_P43155 [cytosol] + pmet_HMR_2607 [mitochondria] -> L-carnitine [mitochondria] + tridecanoyl-CoA [mitochondria]
   Genes: CRAT

268. (reversible) (arm)
   L-carnitine + myristoyl-CoA -> pmet_HMR_2610_REV  (mitochondria)
   Genes: CRAT or CPT2

269. (reversible) (No1)
   7.215e-06 prot_P43155 [cytosol] + pmet_HMR_2610_REV [mitochondria] -> CoA [mitochondria] + tetradecanoylcarnitine [mitochondria]
   Genes: CRAT

270. (arm)
   CoA + tetradecanoylcarnitine -> pmet_HMR_2610  (mitochondria)
   Genes: CRAT or CPT2

271. (No1)
   7.215e-06 prot_P43155 [cytosol] + pmet_HMR_2610 [mitochondria] -> L-carnitine [mitochondria] + myristoyl-CoA [mitochondria]
   Genes: CRAT

272. (reversible) (arm)
   L-carnitine + pentadecanoyl-CoA -> pmet_HMR_2625_REV  (mitochondria)
   Genes: CRAT or CPT2

273. (reversible) (No1)
   7.215e-06 prot_P43155 [cytosol] + pmet_HMR_2625_REV [mitochondria] -> CoA [mitochondria] + pentadecanoylcarnitine [mitochondria]
   Genes: CRAT

274. (arm)
   CoA + pentadecanoylcarnitine -> pmet_HMR_2625  (mitochondria)
   Genes: CRAT or CPT2

275. (No1)
   7.215e-06 prot_P43155 [cytosol] + pmet_HMR_2625 [mitochondria] -> L-carnitine [mitochondria] + pentadecanoyl-CoA [mitochondria]
   Genes: CRAT

276. (reversible) (arm)
   L-carnitine + palmitoyl-CoA -> pmet_HMR_2630_REV  (mitochondria)
   Genes: CRAT or CPT2

277. (reversible) (No1)
   7.215e-06 prot_P43155 [cytosol] + pmet_HMR_2630_REV [mitochondria] -> CoA [mitochondria] + L-palmitoylcarnitine [mitochondria]
   Genes: CRAT

278. (arm)
   CoA + L-palmitoylcarnitine -> pmet_HMR_2630  (mitochondria)
   Genes: CRAT or CPT2

279. (No1)
   7.215e-06 prot_P43155 [cytosol] + pmet_HMR_2630 [mitochondria] -> L-carnitine [mitochondria] + palmitoyl-CoA [mitochondria]
   Genes: CRAT

280. (reversible) (arm)
   L-carnitine + palmitoleoyl-CoA -> pmet_HMR_2640_REV  (mitochondria)
   Genes: CRAT or CPT2

281. (reversible) (No1)
   7.215e-06 prot_P43155 [cytosol] + pmet_HMR_2640_REV [mitochondria] -> CoA [mitochondria] + palmitoleoyl-carnitine [mitochondria]
   Genes: CRAT

282. (arm)
   CoA + palmitoleoyl-carnitine -> pmet_HMR_2640  (mitochondria)
   Genes: CRAT or CPT2

283. (No1)
   7.215e-06 prot_P43155 [cytosol] + pmet_HMR_2640 [mitochondria] -> L-carnitine [mitochondria] + palmitoleoyl-CoA [mitochondria]
   Genes: CRAT

284. (reversible) (arm)
   L-carnitine + stearoyl-CoA -> pmet_HMR_2656_REV  (mitochondria)
   Genes: CRAT or CPT2

285. (reversible) (No1)
   7.215e-06 prot_P43155 [cytosol] + pmet_HMR_2656_REV [mitochondria] -> CoA [mitochondria] + stearoylcarnitine [mitochondria]
   Genes: CRAT

286. (arm)
   CoA + stearoylcarnitine -> pmet_HMR_2656  (mitochondria)
   Genes: CRAT or CPT2

287. (No1)
   7.215e-06 prot_P43155 [cytosol] + pmet_HMR_2656 [mitochondria] -> L-carnitine [mitochondria] + stearoyl-CoA [mitochondria]
   Genes: CRAT

288. (reversible) (arm)
   cis-vaccenoyl-CoA + L-carnitine -> pmet_HMR_2662_REV  (mitochondria)
   Genes: CRAT or CPT2

289. (reversible) (No1)
   7.215e-06 prot_P43155 [cytosol] + pmet_HMR_2662_REV [mitochondria] -> CoA [mitochondria] + octadecenoylcarnitine(7) [mitochondria]
   Genes: CRAT

290. (arm)
   CoA + octadecenoylcarnitine(7) -> pmet_HMR_2662  (mitochondria)
   Genes: CRAT or CPT2

291. (No1)
   7.215e-06 prot_P43155 [cytosol] + pmet_HMR_2662 [mitochondria] -> cis-vaccenoyl-CoA [mitochondria] + L-carnitine [mitochondria]
   Genes: CRAT

292. (reversible) (arm)
   L-carnitine + oleoyl-CoA -> pmet_HMR_2665_REV  (mitochondria)
   Genes: CRAT or CPT2

293. (reversible) (No1)
   7.215e-06 prot_P43155 [cytosol] + pmet_HMR_2665_REV [mitochondria] -> CoA [mitochondria] + L-oleoylcarnitine [mitochondria]
   Genes: CRAT

294. (arm)
   CoA + L-oleoylcarnitine -> pmet_HMR_2665  (mitochondria)
   Genes: CRAT or CPT2

295. (No1)
   7.215e-06 prot_P43155 [cytosol] + pmet_HMR_2665 [mitochondria] -> L-carnitine [mitochondria] + oleoyl-CoA [mitochondria]
   Genes: CRAT

296. (reversible) (arm)
   L-carnitine + nonadecanoyl-CoA -> pmet_HMR_2677_REV  (mitochondria)
   Genes: CRAT or CPT2

297. (reversible) (No1)
   7.215e-06 prot_P43155 [cytosol] + pmet_HMR_2677_REV [mitochondria] -> CoA [mitochondria] + nonadecanoylcarnitine [mitochondria]
   Genes: CRAT

298. (arm)
   CoA + nonadecanoylcarnitine -> pmet_HMR_2677  (mitochondria)
   Genes: CRAT or CPT2

299. (No1)
   7.215e-06 prot_P43155 [cytosol] + pmet_HMR_2677 [mitochondria] -> L-carnitine [mitochondria] + nonadecanoyl-CoA [mitochondria]
   Genes: CRAT

300. (reversible) (arm)
   eicosanoyl-CoA + L-carnitine -> pmet_HMR_2680_REV  (mitochondria)
   Genes: CRAT or CPT2

301. (reversible) (No1)
   7.215e-06 prot_P43155 [cytosol] + pmet_HMR_2680_REV [mitochondria] -> CoA [mitochondria] + eicosanoylcarnitine [mitochondria]
   Genes: CRAT

302. (arm)
   CoA + eicosanoylcarnitine -> pmet_HMR_2680  (mitochondria)
   Genes: CRAT or CPT2

303. (No1)
   7.215e-06 prot_P43155 [cytosol] + pmet_HMR_2680 [mitochondria] -> eicosanoyl-CoA [mitochondria] + L-carnitine [mitochondria]
   Genes: CRAT

304. (reversible) (arm)
   heneicosanoyl-CoA + L-carnitine -> pmet_HMR_2701_REV  (mitochondria)
   Genes: CRAT or CPT2

305. (reversible) (No1)
   7.215e-06 prot_P43155 [cytosol] + pmet_HMR_2701_REV [mitochondria] -> CoA [mitochondria] + heneicosanoylcarnitine [mitochondria]
   Genes: CRAT

306. (arm)
   CoA + heneicosanoylcarnitine -> pmet_HMR_2701  (mitochondria)
   Genes: CRAT or CPT2

307. (No1)
   7.215e-06 prot_P43155 [cytosol] + pmet_HMR_2701 [mitochondria] -> heneicosanoyl-CoA [mitochondria] + L-carnitine [mitochondria]
   Genes: CRAT

308. (reversible) (arm)
   docosanoyl-CoA + L-carnitine -> pmet_HMR_2704_REV  (mitochondria)
   Genes: CRAT or CPT2

309. (reversible) (No1)
   7.215e-06 prot_P43155 [cytosol] + pmet_HMR_2704_REV [mitochondria] -> CoA [mitochondria] + docosanoylcarnitine [mitochondria]
   Genes: CRAT

310. (arm)
   CoA + docosanoylcarnitine -> pmet_HMR_2704  (mitochondria)
   Genes: CRAT or CPT2

311. (No1)
   7.215e-06 prot_P43155 [cytosol] + pmet_HMR_2704 [mitochondria] -> docosanoyl-CoA [mitochondria] + L-carnitine [mitochondria]
   Genes: CRAT

312. (reversible) (arm)
   L-carnitine + linolenoyl-CoA -> pmet_HMR_2713_REV  (mitochondria)
   Genes: CRAT or CPT2

313. (reversible) (No1)
   7.215e-06 prot_P43155 [cytosol] + pmet_HMR_2713_REV [mitochondria] -> CoA [mitochondria] + octadecatrienoylcarnitine [mitochondria]
   Genes: CRAT

314. (arm)
   CoA + octadecatrienoylcarnitine -> pmet_HMR_2713  (mitochondria)
   Genes: CRAT or CPT2

315. (No1)
   7.215e-06 prot_P43155 [cytosol] + pmet_HMR_2713 [mitochondria] -> L-carnitine [mitochondria] + linolenoyl-CoA [mitochondria]
   Genes: CRAT

316. (reversible) (arm)
   gamma-linolenoyl-CoA + L-carnitine -> pmet_HMR_2750_REV  (mitochondria)
   Genes: CRAT or CPT2

317. (reversible) (No1)
   7.215e-06 prot_P43155 [cytosol] + pmet_HMR_2750_REV [mitochondria] -> CoA [mitochondria] + gamma-linolenoylcarnitine [mitochondria]
   Genes: CRAT

318. (arm)
   CoA + gamma-linolenoylcarnitine -> pmet_HMR_2750  (mitochondria)
   Genes: CRAT or CPT2

319. (No1)
   7.215e-06 prot_P43155 [cytosol] + pmet_HMR_2750 [mitochondria] -> gamma-linolenoyl-CoA [mitochondria] + L-carnitine [mitochondria]
   Genes: CRAT

320. (reversible) (arm)
   dihomo-gamma-linolenoyl-CoA + L-carnitine -> pmet_HMR_2754_REV  (mitochondria)
   Genes: CRAT or CPT2

321. (reversible) (No1)
   7.215e-06 prot_P43155 [cytosol] + pmet_HMR_2754_REV [mitochondria] -> CoA [mitochondria] + eicosatrienoylcarnitine [mitochondria]
   Genes: CRAT

322. (arm)
   CoA + eicosatrienoylcarnitine -> pmet_HMR_2754  (mitochondria)
   Genes: CRAT or CPT2

323. (No1)
   7.215e-06 prot_P43155 [cytosol] + pmet_HMR_2754 [mitochondria] -> dihomo-gamma-linolenoyl-CoA [mitochondria] + L-carnitine [mitochondria]
   Genes: CRAT

324. (reversible) (arm)
   arachidonyl-CoA + L-carnitine -> pmet_HMR_2758_REV  (mitochondria)
   Genes: CRAT or CPT2

325. (reversible) (No1)
   7.215e-06 prot_P43155 [cytosol] + pmet_HMR_2758_REV [mitochondria] -> arachidonyl-carnitine [mitochondria] + CoA [mitochondria]
   Genes: CRAT

326. (arm)
   arachidonyl-carnitine + CoA -> pmet_HMR_2758  (mitochondria)
   Genes: CRAT or CPT2

327. (No1)
   7.215e-06 prot_P43155 [cytosol] + pmet_HMR_2758 [mitochondria] -> arachidonyl-CoA [mitochondria] + L-carnitine [mitochondria]
   Genes: CRAT

328. (No2)
   1.4172e-07 prot_P23786 [cytosol] + pmet_HMR_2758 [mitochondria] -> arachidonyl-CoA [mitochondria] + L-carnitine [mitochondria]
   Genes: CPT2

329. (reversible) (No2)
   1.4172e-07 prot_P23786 [cytosol] + pmet_HMR_2758_REV [mitochondria] -> arachidonyl-carnitine [mitochondria] + CoA [mitochondria]
   Genes: CPT2

330. (No2)
   1.4172e-07 prot_P23786 [cytosol] + pmet_HMR_2754 [mitochondria] -> dihomo-gamma-linolenoyl-CoA [mitochondria] + L-carnitine [mitochondria]
   Genes: CPT2

331. (reversible) (No2)
   1.4172e-07 prot_P23786 [cytosol] + pmet_HMR_2754_REV [mitochondria] -> CoA [mitochondria] + eicosatrienoylcarnitine [mitochondria]
   Genes: CPT2

332. (No2)
   1.4172e-07 prot_P23786 [cytosol] + pmet_HMR_2750 [mitochondria] -> gamma-linolenoyl-CoA [mitochondria] + L-carnitine [mitochondria]
   Genes: CPT2

333. (reversible) (No2)
   1.4172e-07 prot_P23786 [cytosol] + pmet_HMR_2750_REV [mitochondria] -> CoA [mitochondria] + gamma-linolenoylcarnitine [mitochondria]
   Genes: CPT2

334. (No2)
   1.4172e-07 prot_P23786 [cytosol] + pmet_HMR_2713 [mitochondria] -> L-carnitine [mitochondria] + linolenoyl-CoA [mitochondria]
   Genes: CPT2

335. (reversible) (No2)
   1.4172e-07 prot_P23786 [cytosol] + pmet_HMR_2713_REV [mitochondria] -> CoA [mitochondria] + octadecatrienoylcarnitine [mitochondria]
   Genes: CPT2

336. (No2)
   1.4172e-07 prot_P23786 [cytosol] + pmet_HMR_2704 [mitochondria] -> docosanoyl-CoA [mitochondria] + L-carnitine [mitochondria]
   Genes: CPT2

337. (reversible) (No2)
   1.4172e-07 prot_P23786 [cytosol] + pmet_HMR_2704_REV [mitochondria] -> CoA [mitochondria] + docosanoylcarnitine [mitochondria]
   Genes: CPT2

338. (No2)
   1.4172e-07 prot_P23786 [cytosol] + pmet_HMR_2701 [mitochondria] -> heneicosanoyl-CoA [mitochondria] + L-carnitine [mitochondria]
   Genes: CPT2

339. (reversible) (No2)
   1.4172e-07 prot_P23786 [cytosol] + pmet_HMR_2701_REV [mitochondria] -> CoA [mitochondria] + heneicosanoylcarnitine [mitochondria]
   Genes: CPT2

340. (No2)
   1.4172e-07 prot_P23786 [cytosol] + pmet_HMR_2680 [mitochondria] -> eicosanoyl-CoA [mitochondria] + L-carnitine [mitochondria]
   Genes: CPT2

341. (reversible) (No2)
   1.4172e-07 prot_P23786 [cytosol] + pmet_HMR_2680_REV [mitochondria] -> CoA [mitochondria] + eicosanoylcarnitine [mitochondria]
   Genes: CPT2

342. (No2)
   1.4172e-07 prot_P23786 [cytosol] + pmet_HMR_2677 [mitochondria] -> L-carnitine [mitochondria] + nonadecanoyl-CoA [mitochondria]
   Genes: CPT2

343. (reversible) (No2)
   1.4172e-07 prot_P23786 [cytosol] + pmet_HMR_2677_REV [mitochondria] -> CoA [mitochondria] + nonadecanoylcarnitine [mitochondria]
   Genes: CPT2

344. (No2)
   1.4172e-07 prot_P23786 [cytosol] + pmet_HMR_2665 [mitochondria] -> L-carnitine [mitochondria] + oleoyl-CoA [mitochondria]
   Genes: CPT2

345. (reversible) (No2)
   1.4172e-07 prot_P23786 [cytosol] + pmet_HMR_2665_REV [mitochondria] -> CoA [mitochondria] + L-oleoylcarnitine [mitochondria]
   Genes: CPT2

346. (No2)
   1.4172e-07 prot_P23786 [cytosol] + pmet_HMR_2662 [mitochondria] -> cis-vaccenoyl-CoA [mitochondria] + L-carnitine [mitochondria]
   Genes: CPT2

347. (reversible) (No2)
   1.4172e-07 prot_P23786 [cytosol] + pmet_HMR_2662_REV [mitochondria] -> CoA [mitochondria] + octadecenoylcarnitine(7) [mitochondria]
   Genes: CPT2

348. (No2)
   1.4172e-07 prot_P23786 [cytosol] + pmet_HMR_2656 [mitochondria] -> L-carnitine [mitochondria] + stearoyl-CoA [mitochondria]
   Genes: CPT2

349. (reversible) (No2)
   1.4172e-07 prot_P23786 [cytosol] + pmet_HMR_2656_REV [mitochondria] -> CoA [mitochondria] + stearoylcarnitine [mitochondria]
   Genes: CPT2

350. (No2)
   1.4172e-07 prot_P23786 [cytosol] + pmet_HMR_2640 [mitochondria] -> L-carnitine [mitochondria] + palmitoleoyl-CoA [mitochondria]
   Genes: CPT2

351. (reversible) (No2)
   1.4172e-07 prot_P23786 [cytosol] + pmet_HMR_2640_REV [mitochondria] -> CoA [mitochondria] + palmitoleoyl-carnitine [mitochondria]
   Genes: CPT2

352. (No2)
   1.4172e-07 prot_P23786 [cytosol] + pmet_HMR_2630 [mitochondria] -> L-carnitine [mitochondria] + palmitoyl-CoA [mitochondria]
   Genes: CPT2

353. (reversible) (No2)
   1.4172e-07 prot_P23786 [cytosol] + pmet_HMR_2630_REV [mitochondria] -> CoA [mitochondria] + L-palmitoylcarnitine [mitochondria]
   Genes: CPT2

354. (No2)
   1.4172e-07 prot_P23786 [cytosol] + pmet_HMR_2625 [mitochondria] -> L-carnitine [mitochondria] + pentadecanoyl-CoA [mitochondria]
   Genes: CPT2

355. (reversible) (No2)
   1.4172e-07 prot_P23786 [cytosol] + pmet_HMR_2625_REV [mitochondria] -> CoA [mitochondria] + pentadecanoylcarnitine [mitochondria]
   Genes: CPT2

356. (No2)
   1.4172e-07 prot_P23786 [cytosol] + pmet_HMR_2610 [mitochondria] -> L-carnitine [mitochondria] + myristoyl-CoA [mitochondria]
   Genes: CPT2

357. (reversible) (No2)
   1.4172e-07 prot_P23786 [cytosol] + pmet_HMR_2610_REV [mitochondria] -> CoA [mitochondria] + tetradecanoylcarnitine [mitochondria]
   Genes: CPT2

358. (No2)
   1.4172e-07 prot_P23786 [cytosol] + pmet_HMR_2607 [mitochondria] -> L-carnitine [mitochondria] + tridecanoyl-CoA [mitochondria]
   Genes: CPT2

359. (reversible) (No2)
   1.4172e-07 prot_P23786 [cytosol] + pmet_HMR_2607_REV [mitochondria] -> CoA [mitochondria] + tridecanoylcarnitine [mitochondria]
   Genes: CPT2

360. (No2)
   1.4172e-07 prot_P23786 [cytosol] + pmet_HMR_2601 [mitochondria] -> L-carnitine [mitochondria] + malonyl-CoA [mitochondria]
   Genes: CPT2

361. (reversible) (No2)
   0.00010288 prot_P23786 [cytosol] + pmet_HMR_2601_REV [mitochondria] -> CoA [mitochondria] + malonyl-carnitin [mitochondria]
   Genes: CPT2

362. (No2)
   1.4172e-07 prot_P23786 [cytosol] + pmet_HMR_2598 [mitochondria] -> L-carnitine [mitochondria] + propanoyl-CoA [mitochondria]
   Genes: CPT2

363. (reversible) (No2)
   1.4172e-07 prot_P23786 [cytosol] + pmet_HMR_2598_REV [mitochondria] -> CoA [mitochondria] + O-propanoylcarnitine [mitochondria]
   Genes: CPT2

364. (No2)
   1.4172e-07 prot_P23786 [cytosol] + pmet_HMR_2593 [mitochondria] -> acetyl-CoA [mitochondria] + L-carnitine [mitochondria]
   Genes: CPT2

365. (reversible) (No2)
   7.215e-06 prot_P23786 [cytosol] + pmet_HMR_2593_REV [mitochondria] -> CoA [mitochondria] + O-acetylcarnitine [mitochondria]
   Genes: CPT2

366. (No1)
   CoA [mitochondria] + L-octanoylcarnitine [mitochondria] + 0.00075689 prot_Q9UKG9 [cytosol] -> L-carnitine [mitochondria] + octanoyl-CoA [mitochondria]
   Genes: CROT

367. (No2)
   pmet_HMR_0161 [mitochondria] + 1.4172e-07 prot_P23786 [cytosol] -> butyryl-CoA [mitochondria] + L-carnitine [mitochondria]
   Genes: CPT2

368. (reversible) (No2)
   1.8519e-05 prot_P23786 [cytosol] + pmet_HMR_0161_REV [mitochondria] -> CoA [mitochondria] + O-butanoylcarnitine [mitochondria]
   Genes: CPT2

369. (reversible) (No2)
   1.4172e-07 prot_P23786 [cytosol] + pmet_HMR_2776_REV [mitochondria] -> 10,13,16-docosatrienoyl-CoA [mitochondria] + L-carnitine [mitochondria]
   Genes: CPT2

370. (No2)
   1.4172e-07 prot_P23786 [cytosol] + pmet_HMR_2776 [mitochondria] -> 10,13,16-docosatrienoylcarnitine [mitochondria] + CoA [mitochondria]
   Genes: CPT2

371. (reversible) (No2)
   1.4172e-07 prot_P23786 [cytosol] + pmet_HMR_2773_REV [mitochondria] -> (13Z,16Z)-docosadienoyl-CoA [mitochondria] + L-carnitine [mitochondria]
   Genes: CPT2

372. (No2)
   1.4172e-07 prot_P23786 [cytosol] + pmet_HMR_2773 [mitochondria] -> (13Z,16Z)-docosadienoylcarnitine [mitochondria] + CoA [mitochondria] + H+ [mitochondria]
   Genes: CPT2

373. (reversible) (No2)
   1.4172e-07 prot_P23786 [cytosol] + pmet_HMR_2770_REV [mitochondria] -> (11Z,14Z)-eicosadienoyl-CoA [mitochondria] + L-carnitine [mitochondria]
   Genes: CPT2

374. (No2)
   1.4172e-07 prot_P23786 [cytosol] + pmet_HMR_2770 [mitochondria] -> CoA [mitochondria] + eicosadienoylcarnitine [mitochondria]
   Genes: CPT2

375. (reversible) (No2)
   1.4172e-07 prot_P23786 [cytosol] + pmet_HMR_2766_REV [mitochondria] -> (4Z,7Z,10Z,13Z,16Z)-docosapentaenoyl-CoA [mitochondria] + L-carnitine [mitochondria]
   Genes: CPT2

376. (No2)
   1.4172e-07 prot_P23786 [cytosol] + pmet_HMR_2766 [mitochondria] -> (4Z,7Z,10Z,13Z,16Z)-docosapentaenoylcarnitine [mitochondria] + CoA [mitochondria]
   Genes: CPT2

377. (reversible) (No2)
   1.4172e-07 prot_P23786 [cytosol] + pmet_HMR_2761_REV [mitochondria] -> (7Z,10Z,13Z,16Z)-docosatetraenoyl-CoA [mitochondria] + L-carnitine [mitochondria]
   Genes: CPT2

378. (No2)
   1.4172e-07 prot_P23786 [cytosol] + pmet_HMR_2761 [mitochondria] -> CoA [mitochondria] + ocosatetraenoylcarnitine [mitochondria]
   Genes: CPT2

379. (reversible) (No2)
   1.4172e-07 prot_P23786 [cytosol] + pmet_HMR_2741_REV [mitochondria] -> 10,13,16,19-docosatetraenoyl-CoA [mitochondria] + L-carnitine [mitochondria]
   Genes: CPT2

380. (No2)
   1.4172e-07 prot_P23786 [cytosol] + pmet_HMR_2741 [mitochondria] -> 10,13,16,19-docosatetraenoylcarnitine [mitochondria] + CoA [mitochondria]
   Genes: CPT2

381. (reversible) (No2)
   1.4172e-07 prot_P23786 [cytosol] + pmet_HMR_2738_REV [mitochondria] -> 13,16,19-docosatrienoyl-CoA [mitochondria] + L-carnitine [mitochondria]
   Genes: CPT2

382. (No2)
   1.4172e-07 prot_P23786 [cytosol] + pmet_HMR_2738 [mitochondria] -> 13,16,19-docosatrienoylcarnitine [mitochondria] + CoA [mitochondria]
   Genes: CPT2

383. (reversible) (No2)
   1.4172e-07 prot_P23786 [cytosol] + pmet_HMR_2735_REV [mitochondria] -> (11Z,14Z,17Z)-eicosatrienoyl-CoA [mitochondria] + L-carnitine [mitochondria]
   Genes: CPT2

384. (No2)
   1.4172e-07 prot_P23786 [cytosol] + pmet_HMR_2735 [mitochondria] -> (11Z,14Z,17Z)-eicosatrienoylcarnitine [mitochondria] + CoA [mitochondria]
   Genes: CPT2

385. (reversible) (No2)
   1.4172e-07 prot_P23786 [cytosol] + pmet_HMR_2732_REV [mitochondria] -> (4Z,7Z,10Z,13Z,16Z,19Z)-docosahexaenoyl-CoA [mitochondria] + L-carnitine [mitochondria]
   Genes: CPT2

386. (No2)
   1.4172e-07 prot_P23786 [cytosol] + pmet_HMR_2732 [mitochondria] -> CoA [mitochondria] + docosahexaenoylcarnitine [mitochondria]
   Genes: CPT2

387. (reversible) (No2)
   1.4172e-07 prot_P23786 [cytosol] + pmet_HMR_2729_REV [mitochondria] -> (7Z,10Z,13Z,16Z,19Z)-docosapentaenoyl-CoA [mitochondria] + L-carnitine [mitochondria]
   Genes: CPT2

388. (No2)
   1.4172e-07 prot_P23786 [cytosol] + pmet_HMR_2729 [mitochondria] -> (7Z,10Z,13Z,16Z,19Z)-docosapentaenoylcarnitine [mitochondria] + CoA [mitochondria]
   Genes: CPT2

389. (reversible) (No2)
   1.4172e-07 prot_P23786 [cytosol] + pmet_HMR_2724_REV [mitochondria] -> (5Z,8Z,11Z,14Z,17Z)-eicosapentaenoyl-CoA [mitochondria] + L-carnitine [mitochondria]
   Genes: CPT2

390. (No2)
   1.4172e-07 prot_P23786 [cytosol] + pmet_HMR_2724 [mitochondria] -> (5Z,8Z,11Z,14Z,17Z)-eicosapentaenoylcarnitine [mitochondria] + CoA [mitochondria]
   Genes: CPT2

391. (reversible) (No2)
   1.4172e-07 prot_P23786 [cytosol] + pmet_HMR_2719_REV [mitochondria] -> (8Z,11Z,14Z,17Z)-eicosatetraenoyl-CoA [mitochondria] + L-carnitine [mitochondria]
   Genes: CPT2

392. (No2)
   1.4172e-07 prot_P23786 [cytosol] + pmet_HMR_2719 [mitochondria] -> (8Z,11Z,14Z,17Z)-eicosatetraenoylcarnitine [mitochondria] + CoA [mitochondria]
   Genes: CPT2

393. (reversible) (No2)
   1.4172e-07 prot_P23786 [cytosol] + pmet_HMR_2716_REV [mitochondria] -> (6Z,9Z,12Z,15Z)-octadecatetraenoyl-CoA [mitochondria] + L-carnitine [mitochondria]
   Genes: CPT2

394. (No2)
   1.4172e-07 prot_P23786 [cytosol] + pmet_HMR_2716 [mitochondria] -> (6Z,9Z,12Z,15Z)-octadecatetraenoylcarnitine [mitochondria] + CoA [mitochondria]
   Genes: CPT2

395. (reversible) (No2)
   1.4172e-07 prot_P23786 [cytosol] + pmet_HMR_2710_REV [mitochondria] -> (11Z)-docosenoyl-CoA [mitochondria] + L-carnitine [mitochondria]
   Genes: CPT2

396. (No2)
   1.4172e-07 prot_P23786 [cytosol] + pmet_HMR_2710 [mitochondria] -> CoA [mitochondria] + docosenoylcarnitine(11) [mitochondria]
   Genes: CPT2

397. (reversible) (No2)
   1.4172e-07 prot_P23786 [cytosol] + pmet_HMR_2707_REV [mitochondria] -> (13Z)-docosenoyl-CoA [mitochondria] + L-carnitine [mitochondria]
   Genes: CPT2

398. (No2)
   1.4172e-07 prot_P23786 [cytosol] + pmet_HMR_2707 [mitochondria] -> CoA [mitochondria] + docosenoylcarnitine [mitochondria]
   Genes: CPT2

399. (reversible) (No2)
   1.4172e-07 prot_P23786 [cytosol] + pmet_HMR_2697_REV [mitochondria] -> (5Z,8Z,11Z)-eicosatrienoyl-CoA [mitochondria] + L-carnitine [mitochondria]
   Genes: CPT2

400. (No2)
   1.4172e-07 prot_P23786 [cytosol] + pmet_HMR_2697 [mitochondria] -> (5Z,8Z,11Z)-eicosatrienoylcarnitine [mitochondria] + CoA [mitochondria]
   Genes: CPT2

401. (reversible) (No2)
   1.4172e-07 prot_P23786 [cytosol] + pmet_HMR_2692_REV [mitochondria] -> (8Z,11Z)-eicosadienoyl-CoA [mitochondria] + L-carnitine [mitochondria]
   Genes: CPT2

402. (No2)
   1.4172e-07 prot_P23786 [cytosol] + pmet_HMR_2692 [mitochondria] -> (8Z,11Z)-eicosadienoylcarnitine [mitochondria] + CoA [mitochondria]
   Genes: CPT2

403. (reversible) (No2)
   1.4172e-07 prot_P23786 [cytosol] + pmet_HMR_2689_REV [mitochondria] -> 9-eicosenoyl-CoA [mitochondria] + L-carnitine [mitochondria]
   Genes: CPT2

404. (No2)
   1.4172e-07 prot_P23786 [cytosol] + pmet_HMR_2689 [mitochondria] -> CoA [mitochondria] + eicosenoylcarnitine(11) [mitochondria]
   Genes: CPT2

405. (reversible) (No2)
   1.4172e-07 prot_P23786 [cytosol] + pmet_HMR_2686_REV [mitochondria] -> (11Z)-eicosenoyl-CoA [mitochondria] + L-carnitine [mitochondria]
   Genes: CPT2

406. (No2)
   1.4172e-07 prot_P23786 [cytosol] + pmet_HMR_2686 [mitochondria] -> CoA [mitochondria] + eicosenoylcarnitine(9) [mitochondria]
   Genes: CPT2

407. (reversible) (No2)
   1.4172e-07 prot_P23786 [cytosol] + pmet_HMR_2683_REV [mitochondria] -> (13Z)-eicosenoyl-CoA [mitochondria] + L-carnitine [mitochondria]
   Genes: CPT2

408. (No2)
   1.4172e-07 prot_P23786 [cytosol] + pmet_HMR_2683 [mitochondria] -> CoA [mitochondria] + eicosenoylcarnitine(7) [mitochondria]
   Genes: CPT2

409. (reversible) (No2)
   1.4172e-07 prot_P23786 [cytosol] + pmet_HMR_2674_REV [mitochondria] -> (6Z,9Z)-octadecadienoyl-CoA [mitochondria] + L-carnitine [mitochondria]
   Genes: CPT2

410. (No2)
   1.4172e-07 prot_P23786 [cytosol] + pmet_HMR_2674 [mitochondria] -> (6Z,9Z)-octadecadienoylcarnitine [mitochondria] + CoA [mitochondria]
   Genes: CPT2

411. (reversible) (No2)
   1.4172e-07 prot_P23786 [cytosol] + pmet_HMR_2671_REV [mitochondria] -> (7Z)-octadecenoyl-CoA [mitochondria] + L-carnitine [mitochondria]
   Genes: CPT2

412. (No2)
   1.4172e-07 prot_P23786 [cytosol] + pmet_HMR_2671 [mitochondria] -> CoA [mitochondria] + octadecenoylcarnitine(11) [mitochondria]
   Genes: CPT2

413. (reversible) (No2)
   1.4172e-07 prot_P23786 [cytosol] + pmet_HMR_2668_REV [mitochondria] -> (9E)-octadecenoyl-CoA [mitochondria] + L-carnitine [mitochondria]
   Genes: CPT2

414. (No2)
   1.4172e-07 prot_P23786 [cytosol] + pmet_HMR_2668 [mitochondria] -> (9E)-octadecenoylcarnitine [mitochondria] + CoA [mitochondria]
   Genes: CPT2

415. (reversible) (No2)
   1.4172e-07 prot_P23786 [cytosol] + pmet_HMR_2659_REV [mitochondria] -> (13Z)-octadecenoyl-CoA [mitochondria] + L-carnitine [mitochondria]
   Genes: CPT2

416. (No2)
   1.4172e-07 prot_P23786 [cytosol] + pmet_HMR_2659 [mitochondria] -> CoA [mitochondria] + octadecenoylcarnitine(5) [mitochondria]
   Genes: CPT2

417. (reversible) (No2)
   1.4172e-07 prot_P23786 [cytosol] + pmet_HMR_2653_REV [mitochondria] -> 9-heptadecenoyl-CoA [mitochondria] + L-carnitine [mitochondria]
   Genes: CPT2

418. (No2)
   1.4172e-07 prot_P23786 [cytosol] + pmet_HMR_2653 [mitochondria] -> CoA [mitochondria] + heptadecenoylcarnitine(8) [mitochondria]
   Genes: CPT2

419. (reversible) (No2)
   1.4172e-07 prot_P23786 [cytosol] + pmet_HMR_2622_REV [mitochondria] -> 5-tetradecenoyl-CoA [mitochondria] + L-carnitine [mitochondria]
   Genes: CPT2

420. (No2)
   1.4172e-07 prot_P23786 [cytosol] + pmet_HMR_2622 [mitochondria] -> CoA [mitochondria] + tetradecenoylcarnitine(9) [mitochondria]
   Genes: CPT2

421. (reversible) (No2)
   1.4172e-07 prot_P23786 [cytosol] + pmet_HMR_2618_REV [mitochondria] -> (7Z)-tetradecenoyl-CoA [mitochondria] + L-carnitine [mitochondria]
   Genes: CPT2

422. (No2)
   1.4172e-07 prot_P23786 [cytosol] + pmet_HMR_2618 [mitochondria] -> CoA [mitochondria] + tetradecenoylcarnitine(7) [mitochondria]
   Genes: CPT2

423. (reversible) (No2)
   1.4172e-07 prot_P23786 [cytosol] + pmet_HMR_2613_REV [mitochondria] -> (9E)-tetradecenoyl-CoA [mitochondria] + L-carnitine [mitochondria]
   Genes: CPT2

424. (No2)
   1.4172e-07 prot_P23786 [cytosol] + pmet_HMR_2613 [mitochondria] -> CoA [mitochondria] + tetradecenoylcarnitine(5) [mitochondria]
   Genes: CPT2

425. (arm)
   CoA + linoleic-carnitine -> pmet_HMR_2745  (mitochondria)
   Genes: CRAT or CPT2

426. (No1)
   7.215e-06 prot_P43155 [cytosol] + pmet_HMR_2745 [mitochondria] -> L-carnitine [mitochondria] + linoleoyl-CoA [mitochondria]
   Genes: CRAT

427. (No2)
   1.4172e-07 prot_P23786 [cytosol] + pmet_HMR_2745 [mitochondria] -> L-carnitine [mitochondria] + linoleoyl-CoA [mitochondria]
   Genes: CPT2

428. (reversible) (No2)
   1.4172e-07 prot_P23786 [cytosol] + pmet_HMR_2650_REV [mitochondria] -> (10Z)-heptadecenoyl-CoA [mitochondria] + L-carnitine [mitochondria]
   Genes: CPT2

429. (No2)
   1.4172e-07 prot_P23786 [cytosol] + pmet_HMR_2646 [mitochondria] -> heptadecanoyl-CoA [mitochondria] + L-carnitine [mitochondria]
   Genes: CPT2

430. (reversible) (No2)
   1.4172e-07 prot_P23786 [cytosol] + pmet_HMR_2635_REV [mitochondria] -> 7-hexadecenoyl-CoA [mitochondria] + L-carnitine [mitochondria]
   Genes: CPT2

431. (No2)
   1.4172e-07 prot_P23786 [cytosol] + pmet_HMR_2604 [mitochondria] -> lauroyl-CoA [mitochondria] + L-carnitine [mitochondria]
   Genes: CPT2

Subsystem: Carnitine shuttle (mitochondrial)